A KEGG organism pathway
Organism: Hahella chejuensis (Prokaryotes > Bacteria > other Gammaproteobacteria > Hahella)
Projected from a reference pathway through KEGG orthologs, so not all of it need apply to this organism.

Reaction sequence 1
1) Pyruvate => (S)-2-Acetolactate. (S)-2-Acetolactate + CO2 <=> 2 Pyruvate (R00226, EC 2.2.1.6). Catalysed by acetolactate synthase I/II/III large subunit: HCH_02178, ilvB1 (HCH_05916), ilvB2 (HCH_06858), HCH_02565, HCH_01399; acetolactate synthase I/III small subunit: ilvN (HCH_05915); acetolactate synthase II small subunit: ilvM (HCH_06859).
2) (S)-2-Acetolactate <=> 3-Hydroxy-3-methyl-2-oxobutanoic acid (R05071, EC 1.1.1.86). Catalysed by ketol-acid reductoisomerase: ilvC (HCH_05914).
3) 3-Hydroxy-3-methyl-2-oxobutanoic acid <=> (R)-2,3-Dihydroxy-3-methylbutanoate. (R)-2,3-Dihydroxy-3-methylbutanoate + NADP+ <=> 3-Hydroxy-3-methyl-2-oxobutanoic acid + NADPH + H+ (R04440, EC 1.1.1.86). Catalysed by ketol-acid reductoisomerase: ilvC.
- Alternative to steps 2-3: (S)-2-Acetolactate => (R)-2,3-Dihydroxy-3-methylbutanoate. (R)-2,3-Dihydroxy-3-methylbutanoate + NADP+ <=> (S)-2-Acetolactate + NADPH + H+ (R04439, EC 1.1.1.86). Catalysed by ketol-acid reductoisomerase: ilvC.
4) (R)-2,3-Dihydroxy-3-methylbutanoate => 3-Methyl-2-oxobutanoic acid. (R)-2,3-Dihydroxy-3-methylbutanoate <=> 3-Methyl-2-oxobutanoic acid + H2O (R04441, EC 4.2.1.9). Catalysed by dihydroxy-acid dehydratase: ilvD (HCH_05854).
5) 3-Methyl-2-oxobutanoic acid => L-Valine. L-Valine + 2-Oxoglutarate <=> 3-Methyl-2-oxobutanoic acid + L-Glutamate (R01214, EC 2.6.1.42). Catalysed by branched-chain amino acid aminotransferase: ilvE2 (HCH_06836), ilvE1 (HCH_01045).
6) New starting compound: 2-Oxobutanoate => (S)-2-Aceto-2-hydroxybutanoate. Pyruvate + 2-Oxobutanoate <=> (S)-2-Aceto-2-hydroxybutanoate + CO2 (R08648, EC 2.2.1.6). Catalysed by acetolactate synthase I/II/III large subunit: HCH_02178, ilvB1, ilvB2, HCH_02565, HCH_01399; acetolactate synthase I/III small subunit: ilvN; acetolactate synthase II small subunit: ilvM.
7) (S)-2-Aceto-2-hydroxybutanoate <=> (R)-3-Hydroxy-3-methyl-2-oxopentanoate (R05069, EC 1.1.1.86). Catalysed by ketol-acid reductoisomerase: ilvC.
8) (R)-3-Hydroxy-3-methyl-2-oxopentanoate <=> (R)-2,3-Dihydroxy-3-methylpentanoate. (R)-2,3-Dihydroxy-3-methylpentanoate + NADP+ <=> (R)-3-Hydroxy-3-methyl-2-oxopentanoate + NADPH + H+ (R05068, EC 1.1.1.86). Catalysed by ketol-acid reductoisomerase: ilvC.
9) (R)-2,3-Dihydroxy-3-methylpentanoate => (S)-3-Methyl-2-oxopentanoic acid. (R)-2,3-Dihydroxy-3-methylpentanoate <=> (S)-3-Methyl-2-oxopentanoic acid + H2O (R05070, EC 4.2.1.9). Catalysed by dihydroxy-acid dehydratase: ilvD.
10) (S)-3-Methyl-2-oxopentanoic acid => L-Isoleucine. L-Isoleucine + 2-Oxoglutarate <=> (S)-3-Methyl-2-oxopentanoic acid + L-Glutamate (R02199, EC 2.6.1.42). Catalysed by branched-chain amino acid aminotransferase: ilvE2, ilvE1.

Reaction sequence 2
1) 3-Methyl-2-oxobutanoic acid + Acetyl-CoA => alpha-Isopropylmalate. alpha-Isopropylmalate + CoA <=> Acetyl-CoA + 3-Methyl-2-oxobutanoic acid + H2O (R01213, EC 2.3.3.13). Catalysed by 2-isopropylmalate synthase: leuA1 (HCH_05146), leuA2 (HCH_05908).
2) alpha-Isopropylmalate <=> (2R,3S)-3-Isopropylmalate. alpha-Isopropylmalate <=> 2-Isopropylmaleate + H2O (R03968, EC 4.2.1.33). Catalysed by 3-isopropylmalate/(R)-2-methylmalate dehydratase large subunit: leuC (HCH_02428); 3-isopropylmalate/(R)-2-methylmalate dehydratase small subunit: leuD (HCH_02429). Then: (2R,3S)-3-Isopropylmalate <=> 2-Isopropylmaleate + H2O (R04001, EC 4.2.1.33). Catalysed by 3-isopropylmalate/(R)-2-methylmalate dehydratase large subunit: leuC; 3-isopropylmalate/(R)-2-methylmalate dehydratase small subunit: leuD.
3) (2R,3S)-3-Isopropylmalate => 4-Methyl-2-oxopentanoate. (2R,3S)-3-Isopropylmalate + NAD+ <=> (2S)-2-Isopropyl-3-oxosuccinate + NADH + H+ (R04426, EC 1.1.1.85). Catalysed by 3-isopropylmalate dehydrogenase: leuB (HCH_02430). Then: 4-Methyl-2-oxopentanoate + CO2 <=> (2S)-2-Isopropyl-3-oxosuccinate (R01652). Non-enzymatic.

Reaction sequence 3 (genes listed for only part of it)
1) Pyruvate => (R)-2-Methylmalate. Reaction R07399. No gene is listed for this step.
2) (R)-2-Methylmalate => 2-Methylmaleate. (R)-2-Methylmalate <=> 2-Methylmaleate + H2O (R03896, EC 4.2.1.35). Catalysed by 3-isopropylmalate/(R)-2-methylmalate dehydratase large subunit: leuC; 3-isopropylmalate/(R)-2-methylmalate dehydratase small subunit: leuD.
3) 2-Methylmaleate => D-erythro-3-Methylmalate. 2-Methylmaleate + H2O <=> D-erythro-3-Methylmalate (R03898, EC 4.2.1.35). Catalysed by 3-isopropylmalate/(R)-2-methylmalate dehydratase large subunit: leuC; 3-isopropylmalate/(R)-2-methylmalate dehydratase small subunit: leuD.
4) D-erythro-3-Methylmalate => 2-Oxobutanoate. 2-Oxobutanoate + CO2 + NADH + H+ <=> D-erythro-3-Methylmalate + NAD+ (R00994, EC 1.1.1.85). Catalysed by 3-isopropylmalate dehydrogenase: leuB.

Further reactions
- L-Threonine => 2-Oxobutanoate. L-Threonine <=> 2-Oxobutanoate + Ammonia (R00996, EC 4.3.1.19). Catalysed by threonine dehydratase: ilvA (HCH_01063), HCH_04506; L-serine/L-threonine ammonia-lyase: HCH_03183.
- 3-Methyl-2-oxobutanoic acid <=> L-Valine. L-Valine + Pyruvate <=> 3-Methyl-2-oxobutanoic acid + L-Alanine (R01215, EC 2.6.1.66). Catalysed by valine--pyruvate aminotransferase: avtA (HCH_01903); alanine-synthesizing transaminase: HCH_02301.
- 3-Methyl-2-oxobutanoic acid => L-Valine. L-Valine + H2O + NAD+ <=> 3-Methyl-2-oxobutanoic acid + Ammonia + NADH + H+ (R01434, EC 1.4.1.9). Catalysed by leucine dehydrogenase: HCH_00319.
- (S)-3-Methyl-2-oxopentanoic acid => L-Isoleucine. L-Isoleucine + NAD+ + H2O <=> (S)-3-Methyl-2-oxopentanoic acid + Ammonia + NADH + H+ (R02196, EC 1.4.1.9). Catalysed by leucine dehydrogenase: HCH_00319.
- L-Leucine <=> 4-Methyl-2-oxopentanoate. L-Leucine + H2O + NAD+ <=> 4-Methyl-2-oxopentanoate + Ammonia + NADH + H+ (R01088, EC 1.4.1.9). Catalysed by leucine dehydrogenase: HCH_00319.
- L-Leucine <=> 4-Methyl-2-oxopentanoate. L-Leucine + 2-Oxoglutarate <=> 4-Methyl-2-oxopentanoate + L-Glutamate (R01090, EC 2.6.1.42). Catalysed by branched-chain amino acid aminotransferase: ilvE2, ilvE1.

This pathway is Valine, leucine and isoleucine biosynthesis - Hahella chejuensis.
KEGG pathway hch00290
Class: Metabolism > Amino acid metabolism

Modules complete in this genome
- Valine/isoleucine biosynthesis, pyruvate => valine / 2-oxobutanoate => isoleucine (M00019)
- Isoleucine biosynthesis, threonine => 2-oxobutanoate => isoleucine (M00570)
- Leucine biosynthesis, 2-oxoisovalerate => 2-oxoisocaproate (M00432)
